Organism: Solanum tuberosum
Source: MapMan bin assignment (Mercator4 v7, UniTato)

Regulatory protein *(TED) (6):
Soltu.DM.06G015960 Soltu.DM.06G015950 Soltu.DM.04G025750 Soltu.DM.07G022850 Soltu.DM.04G025740 Soltu.DM.07G025760

MapMan bin: Cell wall organisation > cellulose > cellulose synthase complex (CSC) > secondary cell wall CSC
Identifier: 21.1.1.5
Parent bin: Cell wall organisation > cellulose > cellulose synthase complex (CSC)
Child terms with annotated genes: Cell wall organisation > cellulose > cellulose synthase complex (CSC) > secondary cell wall CSC > regulatory protein *(TED) (6)
